# Secondary metabolism > terpenoids > methylerythritol phosphate (MEP) pathway > 4-hydroxy-3-methylbut-2-enyl diphosphate reductase

Organism: Dioscorea dumetorum
Source: MapMan bin assignment (PLAZA 5.0)

Genes assigned to this bin (3):
- DDU801G0220
- DDU783G0005
- DDU801G0321

Identifier: 9.1.2.8
Parent bin: Secondary metabolism > terpenoids > methylerythritol phosphate (MEP) pathway
